A pathway in Mus musculus.

How the pathway is wired:
- Htt -| Egf
- Htt stimulates Glutamate
- Htt -| Bdnf
- Htt stimulates (Mapk1, Mapk3)
- Egf -> Egfr
- Egfr -> Hras
- Hras -> Raf1
- Raf1 -> (Map2k1, Map2k2)
- (Map2k1, Map2k2) -> (Mapk1, Mapk3)
- (Mapk1, Mapk3) -> Rps6ka5
- (Mapk1, Mapk3) -> (Creb1, Elk1)
- (Mapk1, Mapk3) -> (Casp7, Casp3)
- Glutamate -> Grm1
- Grm1 -> Raf1
- Bdnf -> Ntrk2
- Ntrk2 -> Hras

Members (17): Creb1, Casp7, Hras, Casp3, Ntrk2, Rps6ka5, Grm1, Elk1, Mapk1, Bdnf, Htt, Egf, Egfr, Raf1, Map2k1, Map2k2, Mapk3

Compounds: Glutamate

Pathway name: ERK pathway in Huntington's disease
Organism: Mus musculus. WikiPathways WP3853.
This pathway was inferred from Homo sapiens pathway WP3853.gpml (WP3853_r141601) with a 100.0% conversion rate.
Classified as: Huntington's disease; Huntington's disease pathway; signaling pathway; disease pathway

This ERK pathway is implicated in Huntington's disease. The ligands BDNF, EGF, and Glu bind to their respective receptors (TrkB, EGFR, mGluR) and start a signal transduction pathway starting with RAS and RAF1, which leads to the stimulation of MEK then ERK. ERK promotes function of MSK1 (a downstream kinase), ElK1 and CREB (transcription factors), and caspases 3/7 (apoptotic molecules). These downstream targets are implicated in producing the effects of Huntington's disease at the cellular level. This pathway is based on Figure 1 from Bodai et al.

Proteins on this pathway have targeted assays available via the CPTAC Assay Portal

Diagram labels: Ligands; Receptors; Signal transducers; Downstream targets; Downstream kinases; Transcription factors; Apoptotic molecules
Notes on components:
- Htt: mutant Huntingtin
References:
- Bodai L et al. (2012) A novel target for Huntington's disease: ERK at the crossroads of signaling. The ERK signaling pathway is implicated in Huntington's disease and its upregulation ameliorates pathology. Bioessays. PMID 22334892